Organism: Legionella busanensis. Proteins placed by automatic annotation (unreviewed entries).

Member: dTDP-4-dehydrorhamnose reductase (EC 1.1.1.133). Genes: rfbD_1 (NCTC13316_00288, A0A378JHG1), rfbD_2 (NCTC13316_01484, A0A378JMG5)
  dTDP-beta-L-rhamnose + NADP(+) = dTDP-4-dehydro-beta-L-rhamnose + NADPH + H(+) [RHEA:21796]

Pathway: LPS O-antigen biosynthesis (bacterial outer membrane biogenesis) in Legionella busanensis.
